Triglyceride metabolism

Organism: Danio rerio
Source: Reactome R-DRE-8979227; GO: triglyceride metabolic process (GO:0006641)

Inferred computationally, by protein orthology, from the curated human pathway; names of forms and residue numbers follow that pathway's proteins.

Part of: Metabolism of lipids
Contains the pathways:
- Triglyceride catabolism
- Triglyceride biosynthesis

Evidence (PubMed): 15337753, 12364542, 19336658

Members (sub-pathways included) (14): X1WH54, agmo, dgat1a, dgat2, fabp1b.1, fabp3, fabp4a, fabp4b, fabp6, fabp7a, gpam, gpat2, mogat2, pnpla3